Porphyrin metabolism - Corynebacterium fournieri
KEGG pathway cfou00860
Organism: Corynebacterium fournieri (Prokaryotes > Bacteria > Actinomycetota > Corynebacterium)
The steps and any description are KEGG's general ones. This genome's genes are matched to them by orthology.
Class: Metabolism > Metabolism of cofactors and vitamins

Heme biosynthesis, bacteria, glutamyl-tRNA => coproporphyrin III => heme (module M00926, complete in this genome)
1. L-Glutamyl-tRNA(Glu) => (S)-4-Amino-5-oxopentanoate. L-Glutamyl-tRNA(Glu) + NADPH + H+ <=> (S)-4-Amino-5-oxopentanoate + tRNA(Glu) + NADP+ (R04109, EC 1.2.1.70). Catalysed by glutamyl-tRNA reductase: hemA (CFOUR_01120).
2. (S)-4-Amino-5-oxopentanoate => 5-Aminolevulinate. 5-Aminolevulinate <=> (S)-4-Amino-5-oxopentanoate (R02272, EC 5.4.3.8). Catalysed by glutamate-1-semialdehyde 2,1-aminomutase: hemL (CFOUR_01175).
3. 5-Aminolevulinate => Porphobilinogen. 2 5-Aminolevulinate <=> Porphobilinogen + 2 H2O (R00036, EC 4.2.1.24). Catalysed by porphobilinogen synthase: hemB (CFOUR_01135).
4. Porphobilinogen => Hydroxymethylbilane. 4 Porphobilinogen + H2O <=> Hydroxymethylbilane + 4 Ammonia (R00084, EC 2.5.1.61). Catalysed by hydroxymethylbilane synthase: hemC (CFOUR_01125).
5. Hydroxymethylbilane => Uroporphyrinogen III. Hydroxymethylbilane <=> Uroporphyrinogen III + H2O (R03165, EC 4.2.1.75). Catalysed by uroporphyrinogen III methyltransferase / synthase: nasF (CFOUR_01130).
6. Uroporphyrinogen III => Coproporphyrinogen III. Uroporphyrinogen III <=> Coproporphyrinogen III + 4 CO2 (R03197, EC 4.1.1.37). Catalysed by uroporphyrinogen decarboxylase: hemE (CFOUR_01155).
7. Coproporphyrinogen III => Coproporphyrin III. Coproporphyrinogen III + 3 Oxygen <=> Coproporphyrin III + 3 Hydrogen peroxide (R04178, EC 1.3.3.15). Catalysed by protoporphyrinogen/coproporphyrinogen III oxidase: hemY (CFOUR_01160).
8. Coproporphyrin III => Fe-coproporphyrin III. Fe-coproporphyrin III + 2 H+ <=> Coproporphyrin III + Fe2+ (R11329, EC 4.99.1.9). Catalysed by protoporphyrin/coproporphyrin ferrochelatase: hemH (CFOUR_05920).
9. Fe-coproporphyrin III => Heme. Fe-coproporphyrin III + 2 Hydrogen peroxide <=> Heme + 2 CO2 + 4 H2O (R11522, EC 1.3.98.5). Catalysed by hydrogen peroxide-dependent heme synthase: CFOUR_06515.

Heme biosynthesis, plants and bacteria, glutamate => heme (module M00121, partly present)
1. L-Glutamate => L-Glutamyl-tRNA(Glu). tRNA(Glu) + L-Glutamate + ATP <=> L-Glutamyl-tRNA(Glu) + Diphosphate + AMP (R05578, EC 6.1.1.17). Catalysed by glutamyl-tRNA synthetase: gltX1 (CFOUR_00590), gltX2 (CFOUR_05035).
2. L-Glutamyl-tRNA(Glu) => (S)-4-Amino-5-oxopentanoate. Reaction R04109 (hemA), as in step 1 of module M00926.
3. (S)-4-Amino-5-oxopentanoate => 5-Aminolevulinate. Reaction R02272 (hemL), as in step 2 of module M00926.
4. 5-Aminolevulinate => Porphobilinogen. Reaction R00036 (hemB), as in step 3 of module M00926.
5. Porphobilinogen => Hydroxymethylbilane. Reaction R00084 (hemC), as in step 4 of module M00926.
6. Hydroxymethylbilane => Uroporphyrinogen III. Reaction R03165 (nasF), as in step 5 of module M00926.
7. Uroporphyrinogen III => Coproporphyrinogen III. Reaction R03197 (hemE), as in step 6 of module M00926.
8. Coproporphyrinogen III => Protoporphyrinogen IX. Reaction R03220 or R06895. No gene is listed for this step.
9. Protoporphyrinogen IX => Protoporphyrin. Protoporphyrinogen IX + 3 Oxygen <=> Protoporphyrin + 3 Hydrogen peroxide (R03222, EC 1.3.3.4). Catalysed by protoporphyrinogen/coproporphyrinogen III oxidase: hemY.
10. Protoporphyrin => Heme. Protoporphyrin + Fe2+ <=> Heme + 2 H+ (R00310, EC 4.98.1.1). Catalysed by protoporphyrin/coproporphyrin ferrochelatase: hemH.

Further reactions
Uroporphyrinogen III => Precorrin 2. 2 S-Adenosyl-L-methionine + Uroporphyrinogen III <=> 2 S-Adenosyl-L-homocysteine + Precorrin 2 (R03194, EC 2.1.1.107). Catalysed by uroporphyrin-III C-methyltransferase: sumT (CFOUR_07020); uroporphyrinogen III methyltransferase / synthase: nasF.
Dimethylbenzimidazole => N1-(5-Phospho-alpha-D-ribosyl)-5,6-dimethylbenzimidazole. Nicotinate D-ribonucleotide + Dimethylbenzimidazole <=> Nicotinate + N1-(5-Phospho-alpha-D-ribosyl)-5,6-dimethylbenzimidazole + H+ (R04148, EC 2.4.2.21). Catalysed by nicotinate-nucleotide--dimethylbenzimidazole phosphoribosyltransferase: cobU (CFOUR_07730).
N1-(5-Phospho-alpha-D-ribosyl)-5,6-dimethylbenzimidazole => alpha-Ribazole. N1-(5-Phospho-alpha-D-ribosyl)-5,6-dimethylbenzimidazole + H2O <=> alpha-Ribazole + Orthophosphate (R04594, EC 3.1.3.73). Catalysed by ribonuclease H / adenosylcobalamin/alpha-ribazole phosphatase: pspA2 (CFOUR_07895).
Uroporphyrinogen I => Coproporphyrinogen I. Uroporphyrinogen I <=> Coproporphyrinogen I + 4 CO2 (R04972, EC 4.1.1.37). Catalysed by uroporphyrinogen decarboxylase: hemE.
Fe2+ => Fe3+. Oxygen + 4 Fe2+ + 4 H+ <=> 4 Fe3+ + 2 H2O (R00078, EC 1.16.3.1). Catalysed by multicopper oxidase: copA1 (CFOUR_10475).
Heme => Heme O. Heme + H2O + trans,trans-Farnesyl diphosphate <=> Heme O + Diphosphate (R07411, EC 2.5.1.141). Catalysed by heme o synthase: ctaB (CFOUR_06055).
Heme O => Heme A. Heme O + H2O + 2 Acceptor <=> Heme A + 2 Reduced acceptor (R07412, EC 1.17.99.9). Catalysed by heme a synthase: ctaA (CFOUR_06045).

Modules complete in this genome
Heme biosynthesis, bacteria, glutamyl-tRNA => coproporphyrin III => heme (M00926)
